One subsystem of 16bestgem Ectocarpus fasciculatus MALE, a genome-scale metabolic model of Ectocarpus fasciculatus: 4 reactions and 16 genes.

1. Selenocystathionine L-homocysteine-lyase (deaminating)
   L-selenocystathionine + H2O → seleno-L-homocysteine + pyruvate + ammonium  (cytosol)
   Genes: (E_fasciculatus_M_contig128_2513_1) or (E_fasciculatus_M_contig26_8635_1) or (E_fasciculatus_M_contig196_6135_1) or (E_fasciculatus_M_contig119_1959_1) or (E_fasciculatus_M_contig3_10068_1) or (E_fasciculatus_M_contig4_12254_1)

2. RXN-12730
   seleno-L-homocysteine + 5-methyltetrahydropteroyl tri-L-glutamate → L-selenomethionine + tetrahydropteroyl tri-L-glutamate  (cytosol)
   Genes: E_fasciculatus_M_contig202_6711_1

3. serine O-acetyltransferase
   L-serine + acetyl-CoA → O-acetyl-L-serine + CoA  (cytosol)
   Genes: (E_fasciculatus_M_contig145_3619_1) or (E_fasciculatus_M_contig171_5093_1) or (E_fasciculatus_M_contig183_5566_1) or (E_fasciculatus_M_contig19_5933_1)

4. O3-Acetyl-L-serine acetate-lyase (adding hydrogen sulfide)
   O-acetyl-L-serine + hydrogen selenide → L-selenocysteine + acetate + H+  (cytosol)
   Genes: (E_fasciculatus_M_contig119_1968_1) or (E_fasciculatus_M_contig92_18726_1) or (E_fasciculatus_M_contig179_5303_1) or (E_fasciculatus_M_contig80_17747_1) or (E_fasciculatus_M_contig232_7824_1)

Subsystem: seleno-amino acid biosynthesis (plants)